AGORA2 Clostridiales incertae sedis nov ERR2221283: Glycine, serine, alanine, and threonine metabolism
Organism: Clostridiales incertae sedis nov ERR2221283
22 reactions and 40 genes.

reaction | equation | compartment | EC | gene rule | PMID
ASPKi: aspartate kinase, irreversible | L-aspartate + ATP → 4-Phospho-L-aspartate + ADP | cytosol | - | Clostridiales_incertae_sedis_nov_ERR2221283.RAST.CDS.1630 or Clostridiales_incertae_sedis_nov_ERR2221283.RAST.CDS.1065 | -
ASAD: aspartate-semialdehyde dehydrogenase | L-Aspartate 4-semialdehyde + NADP+ + phosphate ⇌ 4-Phospho-L-aspartate + H+ + NADPH | cytosol | 1.2.1.11 | Clostridiales_incertae_sedis_nov_ERR2221283.RAST.CDS.3793 | -
CHOLD: choline dehydrogenase | Choline + NAD+ → betaine aldehyde + H+ + NADH | cytosol | 1.1.1.-, 1.1.1.1 | Clostridiales_incertae_sedis_nov_ERR2221283.RAST.CDS.1535 or Clostridiales_incertae_sedis_nov_ERR2221283.RAST.CDS.118 or Clostridiales_incertae_sedis_nov_ERR2221283.RAST.CDS.71 | -
GHMT2r: Glycine Hydroxymethyltransferase, Reversible | L-serine + 5,6,7,8-Tetrahydrofolate ⇌ Glycine + H2O + 5,10-Methylenetetrahydrofolate | cytosol | 2.1.2.1 | Clostridiales_incertae_sedis_nov_ERR2221283.RAST.CDS.1487 or Clostridiales_incertae_sedis_nov_ERR2221283.RAST.CDS.891 | -
ALAS: 5-aminolevulinate synthase | Glycine + H+ + Succinyl-CoA → 5-Amino-4-oxopentanoate + CO2 + CoA | cytosol | 2.3.1.37 | - | -
GCCa: glycine-cleavage complex | Glycine + H+ + Lipoylprotein → S-Aminomethyldihydrolipoylprotein + CO2 | cytosol | 1.4.4.2 | (Clostridiales_incertae_sedis_nov_ERR2221283.RAST.CDS.2101 or Clostridiales_incertae_sedis_nov_ERR2221283.RAST.CDS.4036) or (Clostridiales_incertae_sedis_nov_ERR2221283.RAST.CDS.2102 or Clostridiales_incertae_sedis_nov_ERR2221283.RAST.CDS.4037) | -
GCCb: glycine cleavage complex | S-Aminomethyldihydrolipoylprotein + 5,6,7,8-Tetrahydrofolate → Dihydrolipolprotein + 5,10-Methylenetetrahydrofolate + Ammonium | cytosol | 2.1.2.10 | Clostridiales_incertae_sedis_nov_ERR2221283.RAST.CDS.4038 and Clostridiales_incertae_sedis_nov_ERR2221283.RAST.CDS.4039 | -
GCCc: glycine-cleavage complex | Dihydrolipolprotein + NAD+ → H+ + Lipoylprotein + NADH | cytosol | 1.8.1.4 | Clostridiales_incertae_sedis_nov_ERR2221283.RAST.CDS.4013 or Clostridiales_incertae_sedis_nov_ERR2221283.RAST.CDS.824 or Clostridiales_incertae_sedis_nov_ERR2221283.RAST.CDS.1905 | -
GLYAT: glycine C-acetyltransferase | Acetyl-CoA + Glycine ⇌ L-2-amino-3-oxobutanoic acid + CoA | cytosol | 2.3.1.29 | Clostridiales_incertae_sedis_nov_ERR2221283.RAST.CDS.2523 | -
GLYD: glycerate dehydrogenase | H+ + 3-hydroxypyruvate + NADH ⇌ D-glycerate + NAD+ | cytosol | 1.1.1.29 | Clostridiales_incertae_sedis_nov_ERR2221283.RAST.CDS.571 | -
GLYDy: Glycerate dehydrogenase (NADP) | H+ + 3-hydroxypyruvate + NADPH ⇌ D-glycerate + NADP+ | cytosol | 1.1.1.79, 1.1.1.81 | Clostridiales_incertae_sedis_nov_ERR2221283.RAST.CDS.571 | -
HSDx: homoserine dehydrogenase (NADH) | L-homoserine + NAD+ ⇌ L-Aspartate 4-semialdehyde + H+ + NADH | cytosol | 1.1.1.3 | Clostridiales_incertae_sedis_nov_ERR2221283.RAST.CDS.1417 or Clostridiales_incertae_sedis_nov_ERR2221283.RAST.CDS.1550 or Clostridiales_incertae_sedis_nov_ERR2221283.RAST.CDS.4067 | -
HSDy: homoserine dehydrogenase (NADPH) | L-homoserine + NADP+ ⇌ L-Aspartate 4-semialdehyde + H+ + NADPH | cytosol | 1.1.1.3 | Clostridiales_incertae_sedis_nov_ERR2221283.RAST.CDS.1417 or Clostridiales_incertae_sedis_nov_ERR2221283.RAST.CDS.1550 or Clostridiales_incertae_sedis_nov_ERR2221283.RAST.CDS.4067 | -
PGCDr: 3-Phospho-D-glycerateNAD+ 2-oxidoreductase | 3-Phospho-D-glycerate + NAD+ ⇌ 3-phosphonatooxypyruvate(3-) + H+ + NADH | cytosol | 1.1.1.95 | Clostridiales_incertae_sedis_nov_ERR2221283.RAST.CDS.3429 or Clostridiales_incertae_sedis_nov_ERR2221283.RAST.CDS.2502 or Clostridiales_incertae_sedis_nov_ERR2221283.RAST.CDS.3798 or Clostridiales_incertae_sedis_nov_ERR2221283.RAST.CDS.3323 or Clostridiales_incertae_sedis_nov_ERR2221283.RAST.CDS.2037 or Clostridiales_incertae_sedis_nov_ERR2221283.RAST.CDS.28 or Clostridiales_incertae_sedis_nov_ERR2221283.RAST.CDS.1717 or Clostridiales_incertae_sedis_nov_ERR2221283.RAST.CDS.1014 | -
PSERT: Phosphoserine Transaminase | 3-phosphonatooxypyruvate(3-) + L-glutamate → 2-Oxoglutarate + O-Phospho-L-serine | cytosol | 2.6.1.52 | Clostridiales_incertae_sedis_nov_ERR2221283.RAST.CDS.1013 | -
SARCOX: sarcosine oxidase | H2O + O2 + Sarcosine → formaldehyde + Glycine + Hydrogen peroxide | cytosol | 1.5.3.1 | Clostridiales_incertae_sedis_nov_ERR2221283.RAST.CDS.3224 | -
SERD_D: d_Serine deaminase | D-serine → Ammonium + Pyruvate | cytosol | 4.3.1.18 | Clostridiales_incertae_sedis_nov_ERR2221283.RAST.CDS.1256 | -
THRA2i: L-allo-Threonine Aldolase | L-Allo-threonine → Acetaldehyde + Glycine | cytosol | - | Clostridiales_incertae_sedis_nov_ERR2221283.RAST.CDS.2310 or Clostridiales_incertae_sedis_nov_ERR2221283.RAST.CDS.715 or Clostridiales_incertae_sedis_nov_ERR2221283.RAST.CDS.323 | -
THRS: Threonine Synthase | H2O + O-phosphonato-L-homoserine(2-) → phosphate + L-threonine | cytosol | 4.2.3.1 | Clostridiales_incertae_sedis_nov_ERR2221283.RAST.CDS.943 | -
THRAi: Threonine aldolase | L-threonine → Acetaldehyde + Glycine | cytosol | - | Clostridiales_incertae_sedis_nov_ERR2221283.RAST.CDS.323 or Clostridiales_incertae_sedis_nov_ERR2221283.RAST.CDS.715 or Clostridiales_incertae_sedis_nov_ERR2221283.RAST.CDS.2310 | -
THRD: L-threonine dehydrogenase | NAD+ + L-threonine → L-2-amino-3-oxobutanoic acid + H+ + NADH | cytosol | 1.1.1.103 | Clostridiales_incertae_sedis_nov_ERR2221283.RAST.CDS.2524 | -
THRD_L: L-Threonine Deaminase | L-threonine → 2-Oxobutanoate + Ammonium | cytosol | 4.3.1.19 | Clostridiales_incertae_sedis_nov_ERR2221283.RAST.CDS.1129 or Clostridiales_incertae_sedis_nov_ERR2221283.RAST.CDS.3483 | -

Genes: Clostridiales_incertae_sedis_nov_ERR2221283.RAST.CDS.3793, Clostridiales_incertae_sedis_nov_ERR2221283.RAST.CDS.1630, Clostridiales_incertae_sedis_nov_ERR2221283.RAST.CDS.1065, Clostridiales_incertae_sedis_nov_ERR2221283.RAST.CDS.1535, Clostridiales_incertae_sedis_nov_ERR2221283.RAST.CDS.118, Clostridiales_incertae_sedis_nov_ERR2221283.RAST.CDS.71, Clostridiales_incertae_sedis_nov_ERR2221283.RAST.CDS.2101, Clostridiales_incertae_sedis_nov_ERR2221283.RAST.CDS.4036, Clostridiales_incertae_sedis_nov_ERR2221283.RAST.CDS.2102, Clostridiales_incertae_sedis_nov_ERR2221283.RAST.CDS.4037, Clostridiales_incertae_sedis_nov_ERR2221283.RAST.CDS.4038, Clostridiales_incertae_sedis_nov_ERR2221283.RAST.CDS.4039, Clostridiales_incertae_sedis_nov_ERR2221283.RAST.CDS.4013, Clostridiales_incertae_sedis_nov_ERR2221283.RAST.CDS.824, Clostridiales_incertae_sedis_nov_ERR2221283.RAST.CDS.1905, Clostridiales_incertae_sedis_nov_ERR2221283.RAST.CDS.1487, Clostridiales_incertae_sedis_nov_ERR2221283.RAST.CDS.891, Clostridiales_incertae_sedis_nov_ERR2221283.RAST.CDS.2523, Clostridiales_incertae_sedis_nov_ERR2221283.RAST.CDS.571, Clostridiales_incertae_sedis_nov_ERR2221283.RAST.CDS.1417, Clostridiales_incertae_sedis_nov_ERR2221283.RAST.CDS.1550, Clostridiales_incertae_sedis_nov_ERR2221283.RAST.CDS.4067, Clostridiales_incertae_sedis_nov_ERR2221283.RAST.CDS.3429, Clostridiales_incertae_sedis_nov_ERR2221283.RAST.CDS.2502, Clostridiales_incertae_sedis_nov_ERR2221283.RAST.CDS.3798, Clostridiales_incertae_sedis_nov_ERR2221283.RAST.CDS.3323, Clostridiales_incertae_sedis_nov_ERR2221283.RAST.CDS.2037, Clostridiales_incertae_sedis_nov_ERR2221283.RAST.CDS.28, Clostridiales_incertae_sedis_nov_ERR2221283.RAST.CDS.1717, Clostridiales_incertae_sedis_nov_ERR2221283.RAST.CDS.1014, Clostridiales_incertae_sedis_nov_ERR2221283.RAST.CDS.1013, Clostridiales_incertae_sedis_nov_ERR2221283.RAST.CDS.3224, Clostridiales_incertae_sedis_nov_ERR2221283.RAST.CDS.1256, Clostridiales_incertae_sedis_nov_ERR2221283.RAST.CDS.2310, Clostridiales_incertae_sedis_nov_ERR2221283.RAST.CDS.715, Clostridiales_incertae_sedis_nov_ERR2221283.RAST.CDS.323, Clostridiales_incertae_sedis_nov_ERR2221283.RAST.CDS.2524, Clostridiales_incertae_sedis_nov_ERR2221283.RAST.CDS.1129, Clostridiales_incertae_sedis_nov_ERR2221283.RAST.CDS.3483, Clostridiales_incertae_sedis_nov_ERR2221283.RAST.CDS.943